One subsystem of EMBL GEMs Carnobacterium mobile DSM 4848 MT37L, a genome-scale metabolic model of Carnobacterium mobile DSM 4848 MT37L: 3 reactions and 2 genes.
The model file names no subsystems; reactions are grouped by the subsystem or pathway that their identifiers have in BiGG, VMH, KEGG or MetaCyc, so a group may be only a fragment of its pathway.

1. L-2,3,4,5-tetrahydrodipicolinate N2-acetyltransferase, EC 2.3.1.89
   Acetyl-CoA + H2O + 2,3,4,5-Tetrahydrodipicolinate → CoA + N-Acetyl-L-2-amino-6-oxopimelate  (cytosol)
   Genes: WP_035027772.1

2. E N-acetyl-L,L-diaminopimelate aminotransferase, EC 2.6.1.-
   L-Glutamate + N-Acetyl-L-2-amino-6-oxopimelate ⇌ 2-Oxoglutarate + N6-Acetyl-LL-2,6-diaminoheptanedioate  (cytosol)
   Genes: WP_035027775.1

3. N-acetyl-L,L-diaminopimelate deacetylase, EC 3.5.1.47
   H2O + N6-Acetyl-LL-2,6-diaminoheptanedioate ⇌ LL-2,6-Diaminoheptanedioate + Acetate  (cytosol)

Genes: WP_035027775.1, WP_035027772.1

Subsystem: Lysine biosynthesis